One subsystem of 16bestgem Ascophyllum nodosum MALE, a genome-scale metabolic model of Ascophyllum nodosum: 3 reactions and 14 genes.

1. ATP:D-fructose 6-phosphotransferase
   β-D-fructofuranose + ATP → H+ + β-D-fructofuranose 6-phosphate + ADP  (cytosol)
   Genes: (A_nodosum_M_contig89_50_1) or (A_nodosum_M_contig332_37_1 and A_nodosum_M_contig9969_2_1) or (A_nodosum_M_contig39_34_1) or (A_nodosum_M_contig9969_2_1) or (A_nodosum_M_contig1629_19_1) or (A_nodosum_M_contig1860_15_1)

2. beta-D-Glucose 6-phosphate ketol-isomerase
   α-D-glucose 6-phosphate ⇌ β-D-fructofuranose 6-phosphate  (cytosol)
   Genes: (A_nodosum_M_contig937_7_2) or (A_nodosum_M_contig136_22_3) or (A_nodosum_M_contig531_23_3) or (A_nodosum_M_contig937_7_2 and A_nodosum_M_contig136_22_3) or (A_nodosum_M_contig183_21_4)

3. alpha-D-Glucose 1-phosphate 1,6-phosphomutase
   α-D-glucopyranose 1-phosphate ⇌ D-glucopyranose 6-phosphate  (cytosol)
   Genes: (A_nodosum_M_contig578_41_2) or (A_nodosum_M_contig2446_2_6) or (A_nodosum_M_contig552_38_2) or (A_nodosum_M_contig183_21_4) or (A_nodosum_M_contig75_104_2)

Genes: A_nodosum_M_contig89_50_1, A_nodosum_M_contig332_37_1, A_nodosum_M_contig9969_2_1, A_nodosum_M_contig39_34_1, A_nodosum_M_contig1629_19_1, A_nodosum_M_contig1860_15_1, A_nodosum_M_contig937_7_2, A_nodosum_M_contig136_22_3, A_nodosum_M_contig531_23_3, A_nodosum_M_contig183_21_4, A_nodosum_M_contig578_41_2, A_nodosum_M_contig2446_2_6, A_nodosum_M_contig552_38_2, A_nodosum_M_contig75_104_2

Subsystem: sucrose degradation IV (sucrose phosphorylase)